A KEGG organism pathway
Organism: Anguilla rostrata (American eel) (Eukaryotes > Animals > Fishes > other Teleostei)
The steps and any description are KEGG's general ones. This genome's genes are matched to them by orthology.

## Genes
135243484: arsenite/tail-anchored protein-transporting ATPase [K01551; EC 7.3.2.7, 7.3.-.-]
get3 (135248927): arsenite/tail-anchored protein-transporting ATPase [K01551; EC 7.3.2.7, 7.3.-.-]
srp14 (135250168): signal recognition particle subunit SRP14 [K03104]
srp19 (135233535): signal recognition particle subunit SRP19 [K03105]
srp54 (135252321): signal recognition particle subunit SRP54 [K03106; EC 3.6.5.4]
srp68 (135249048): signal recognition particle subunit SRP68 [K03107]
srp72 (135259502): signal recognition particle subunit SRP72 [K03108]
srp9 (135257489): signal recognition particle subunit SRP9 [K03109]
oxa1l (135258717): YidC/Oxa1 family membrane protein insertase [K03217]
135253640: protein transport protein SEC61 subunit gamma and related proteins [K07342]
sec61g (135260688): protein transport protein SEC61 subunit gamma and related proteins [K07342]
sec61b (135257204): protein transport protein SEC61 subunit beta [K09481]
sec63 (135257570): translocation protein SEC63 [K09540]
immp1l (135241523): mitochondrial inner membrane protease subunit 1 [K09647; EC 3.4.21.-]
immp2l (135259899): mitochondrial inner membrane protease subunit 2 [K09648; EC 3.4.21.-]
135238579: protein transport protein SEC61 subunit alpha [K10956]
srprb (135235828): signal recognition particle receptor subunit beta [K12272]
sec62 (135256717): translocation protein SEC62 [K12275]
spcs1 (135237360): signal peptidase complex subunit 1 [K12946; EC 3.4.-.-]
spcs2 (135236628): signal peptidase complex subunit 2 [K12947; EC 3.4.-.-]
spcs3 (135254683): signal peptidase complex subunit 3 [K12948; EC 3.4.-.-]
sec11a (135242753): signal peptidase I [K13280; EC 3.4.21.89]
135255327: signal peptidase I [K13280; EC 3.4.21.89]
srpra (135235577): signal recognition particle receptor subunit alpha [K13431]
sgta (135252826): small glutamine-rich tetratricopeptide repeat-containing protein alpha [K16365]
135257819: small glutamine-rich tetratricopeptide repeat-containing protein alpha [K16365]
get4 (135248702): Golgi to ER traffic protein 4 [K23387]
ubl4a (135261250): ubiquitin-like protein 4 [K23388]
bag6l (135262260): large proline-rich protein BAG6 [K23390]
bag6 (135262756): large proline-rich protein BAG6 [K23390]
tmem208 (135241834): SRP-independent targeting protein 2 [K27164]

The pathway described above: Protein export - Anguilla rostrata (American eel)
KEGG pathway arot03060
Class: Genetic Information Processing > Folding, sorting and degradation

The protein export is the active transport of proteins from the cytoplasm to the exterior of the cell, or to the periplasmic compartment in Gram-negative bacteria. The sec dependent pathway is the general protein export system that transports newly synthesized proteins into or across the cell membrane. The translocation channel is formed from a conserved trimeric membrane protein complex, called the Sec61/SecY complex. The twin-arginine translocation (Tat) pathway is another protein transport system that transports folded proteins in bacteria, archaea, and chloroplasts. Many Tat systems comprise three functionally different membrane proteins, TatA, TatB, and TatC, but TatA and TatE seem to have overlapping functions, with TatA having by far the more important role.
